Organism: Miscanthus sinensis
Source: MapMan bin assignment (PLAZA 5.0)

Component LUG/LUH (12):
MisinT574500, Misin05G060000, Misin06G180900, Misin07G540100, MisinT213700, Misin05G196100, Misin05G196300, MisinT111000, Misin05G018100, Misin06G008100, MisinT223900, Misin06G181600

Adapter component SEU/SLK (8):
Misin09G072800, Misin04G000600, Misin18G008200, Misin10G061500, Misin03G037800, Misin18G004900, Misin14G053600, Misin15G060100

MapMan bin: RNA biosynthesis > transcriptional regulation > transcriptional repression > LEUNIG-SEUSS repressor complex
Identifier: 15.5.51.6
Parent bin: RNA biosynthesis > transcriptional regulation > transcriptional repression
Child terms with annotated genes: RNA biosynthesis > transcriptional regulation > transcriptional repression > LEUNIG-SEUSS repressor complex > component LUG/LUH (12); RNA biosynthesis > transcriptional regulation > transcriptional repression > LEUNIG-SEUSS repressor complex > adapter component SEU/SLK (8)
